Reactions with no subsystem in Clostridioides difficile ERR2221225
Subsystem of AGORA2 Clostridioides difficile ERR2221225, a genome-scale metabolic model of Clostridioides difficile ERR2221225, version 2.01. It holds 14 reactions and 15 genes.

reaction | equation | compartment | EC | gene rule | PMID
ATP synthase (four protons for one ATP) | ADP [cytosol] + 4 H+ [extracellular space] + phosphate [cytosol] -> ATP [cytosol] + H2O [cytosol] + 3 H+ [cytosol] | several | 3.6.3.14 | ERR2221225.contigs.RAST.CDS.951 and ERR2221225.contigs.RAST.CDS.950 and unknown gene and ERR2221225.contigs.RAST.CDS.953 and unknown gene and ERR2221225.contigs.RAST.CDS.952 and ERR2221225.contigs.RAST.CDS.958 and ERR2221225.contigs.RAST.CDS.954 and unknown gene | -
formate dehydrogenase (quinone-8: 2 protons) | Formate [cytosol] + 3 H+ [cytosol] + Ubiquinone-8 [cytosol] -> CO2 [cytosol] + 2 H+ [extracellular space] + Ubiquinol-8 [cytosol] | several | 1.1.5.6 | unknown genes and (ERR2221225.contigs.RAST.CDS.2238 or ERR2221225.contigs.RAST.CDS.2237) and unknown genes | -
hydrogen:ferredoxin oxidoreductase | Reduced ferredoxin -> Oxidized ferredoxin + Hydrogen | cytosol | 1.12.7.2 | - | -
NADH dehydrogenase (ubiquinone-8 ) | H+ + NADH + Ubiquinone-8 -> NAD+ + Ubiquinol-8 | cytosol | 1.6.5.3 | ERR2221225.contigs.RAST.CDS.3170 or ERR2221225.contigs.RAST.CDS.2537 | -
Nitrate reductase (Ubiquinol-8) | 2 H+ [cytosol] + Nitrate [cytosol] + Ubiquinol-8 [cytosol] -> H2O [cytosol] + 2 H+ [extracellular space] + Nitrite [cytosol] + Ubiquinone-8 [cytosol] | several | 1.7.99.4 | ERR2221225.contigs.RAST.CDS.80 and unknown genes | -
nitrite Reductase (NADH) | 5 H+ + 3 NADH + Nitrite -> 2 H2O + 3 NAD+ + Ammonium | cytosol | 1.7.1.15 | ERR2221225.contigs.RAST.CDS.2098 or ERR2221225.contigs.RAST.CDS.2097 | -
Nitrite reductase (NADP) | 5 H+ + 3 NADPH + Nitrite -> 2 H2O + 3 NADP+ + Ammonium | cytosol | 1.7.1.4 | ERR2221225.contigs.RAST.CDS.2098 or ERR2221225.contigs.RAST.CDS.2097 | -
Dimethyl sulfoxide reductase (Menaquinol 8) | Dimethyl sulfoxide + Menaquinol 8 -> Dimethyl sulfide + H2O + Menaquinone 8 | cytosol | 1.8.5.3 | ERR2221225.contigs.RAST.CDS.3474 and unknown gene and ERR2221225.contigs.RAST.CDS.3475 | -
NADH dehydrogenase (menaquinone-8 & 0 protons) | H+ + Menaquinone 8 + NADH -> Menaquinol 8 + NAD+ | cytosol | 1.6.5.3 | ERR2221225.contigs.RAST.CDS.3170 or ERR2221225.contigs.RAST.CDS.2537 | -
Trimethylamine N-oxide reductase (menaquinol 8) | H+ + Menaquinol 8 + Trimethylamine N-oxide -> H2O + Menaquinone 8 + trimethylamine | cytosol | 1.6.6.9 | ERR2221225.contigs.RAST.CDS.3475 and unknown gene and ERR2221225.contigs.RAST.CDS.3474 | -
bio1 | 0.0030965 10-Formyltetrahydrofolate + 0.0030965 2-Demethylmenaquinone 8 + 0.0030965 5-Methyltetrahydrofolate + 0.0030965 acyl carrier protein + 0.025011 Peptidoglycan polymer (n subunits) + 0.0030965 Adenosylcobalamin + 0.42793 L-alanine + 0.0030965 S-Adenosyl-L-methionine + 0.2467 L-arginine + 0.20083 L-asparagine + 0.20083 L-aspartate + 40.1102 ATP + 0.0030965 calcium(2+) + 0.0030965 Chloride + 0.010648 cardiolipin (tetraoctadecanoyl, n-C18:0) + 0.010648 cardiolipin (14-methyl-hexadecanoyl, anteiso-C17) + 0.010648 cardiolipin (15-methyl-hexadecanoyl, iso-C17) + 0.0030965 CoA + 0.0030965 Co2+ + 0.084104 CTP + 0.0030965 Cu2+ + 0.076147 L-cysteine + 0.022992 dATP + 0.0090563 dCTP + 0.0090563 dGTP + DNA replication + 0.022992 dTTP + 0.0030965 FAD + 0.0030965 Fe2+ + 0.0030965 Fe3+ + 0.21909 L-glutamine + 0.21909 L-glutamate + 0.50987 Glycine + 0.001806 glycerol teichoic acid (n=45), linked, unsubstituted + 0.001806 glycerol teichoic acid (n=45), linked, D-ala substituted + 0.001806 glycerol teichoic acid (n=45), linked, glucose substituted + 0.0030965 Reduced glutathione + 0.13541 GTP + 35.5403 H2O + 0.079264 L-histidine + 0.2418 L-isoleucine + 0.0030965 potassium + 0.37539 L-leucine + 0.28544 L-lysine + 0.1278 L-methionine + 0.0030965 magnesium + 0.0030965 Mn2+ + 0.0030965 Menaquinone 8 + 0.0030965 NAD+ + 0.0030965 NADP+ + 0.010648 phosphatidylethanolamine (dioctadecanoyl, n-C18:0) + 0.010648 Phosphatidylethanolamine (14-methyl-hexadecanoyl, anteiso-C17) + 0.010648 Phosphatidylethanolamine (15-methyl-hexadecanoyl, iso-C17) + 0.010648 Phosphatidylglycerol (dioctadecanoyl, n-C18:0) + 0.010648 Phosphatidylglycerol (14-methyl-hexadecanoyl, anteiso-C17) + 0.010648 Phosphatidylglycerol (15-methyl-hexadecanoyl, iso-C17) + 0.15452 L-phenylalanine + 0.0030965 Protoheme + 0.18435 L-proline + Protein biosynthesis + 0.0030965 Putrescine + 0.0030965 Pyridoxal 5-phosphate + 0.0030965 Ubiquinone-8 + 0.0030965 Riboflavin + RNA transcription + 0.17946 L-serine + 0.0030965 Siroheme + 0.0030965 sulfate + 0.0030965 Spermidine + 0.001885 minor teichoic acid (acetylgalactosamine glucose phosphate, n=30) + 0.001806 teichuronic acid (GlcA + GalNac, 45 repeating unit) + 0.0030965 5,6,7,8-Tetrahydrofolate + 0.0030965 Thiamine diphosphate + 0.21107 L-threonine + 0.047202 L-tryptophan + 0.12068 L-tyrosine + 0.025011 Undecaprenyl diphosphate + 0.001806 UDP-D-glucuronate + 0.090832 UTP + 0.35223 L-valine + 0.0030965 Zinc -> 0.025011 Peptidoglycan polymer (n-1 subunits) + 40 ADP + 0.0030965 apoprotein + Produced biomass + 0.0030965 Cobinamide + 0.0030965 5,6-Dimethylbenzimidazole + 40 H+ + 39.9969 phosphate + 0.48462 Diphosphate | cytosol | - | - | -
Dimethyl sulfoxide reductase (Demethylmenaquinol 8) | 2-Demethylmenaquinol 8 + Dimethyl sulfoxide -> 2-Demethylmenaquinone 8 + Dimethyl sulfide + H2O | cytosol | 1.8.5.3 | unknown gene and ERR2221225.contigs.RAST.CDS.3474 and ERR2221225.contigs.RAST.CDS.3475 | -
NADH dehydrogenase (demethylmenaquinone-8 & 0 protons) | 2-Demethylmenaquinone 8 + H+ + NADH -> 2-Demethylmenaquinol 8 + NAD+ | cytosol | 1.6.5.3 | ERR2221225.contigs.RAST.CDS.3170 or ERR2221225.contigs.RAST.CDS.2537 | -
Trimethylamine N-oxide reductase (demethylmenaquinol 8) | 2-Demethylmenaquinol 8 + H+ + Trimethylamine N-oxide -> 2-Demethylmenaquinone 8 + H2O + trimethylamine | cytosol | 1.6.6.9 | ERR2221225.contigs.RAST.CDS.3475 and unknown gene and ERR2221225.contigs.RAST.CDS.3474 | -